MapMan bin: Cell cycle organisation > DNA replication > maturation > ribonuclease H2 complex > subunit A
Species: Oryza sativa ssp. japonica
Database: MapMan bin assignment (PLAZA 5.0)
Identifier: 13.2.4.1.1
Parent bin: Cell cycle organisation > DNA replication > maturation > ribonuclease H2 complex

Genes assigned to this bin (1):
- LOC4349811 (ribonuclease H2 subunit A)
